# Coenzyme metabolism > tetrahydrofolate metabolism > pterin biosynthesis

Organism: Aegilops tauschii
Source: MapMan bin assignment (PLAZA 5.0)

Coenzyme metabolism > tetrahydrofolate metabolism > pterin biosynthesis > GTP-cyclohydrolase (GCH1) (1):
- AET2Gv21085400

Coenzyme metabolism > tetrahydrofolate metabolism > pterin biosynthesis > dihydroneopterin aldolase (1):
AET7Gv20672800

Identifier: 7.5.2
Parent bin: Coenzyme metabolism > tetrahydrofolate metabolism
Child terms with annotated genes: Coenzyme metabolism > tetrahydrofolate metabolism > pterin biosynthesis > GTP-cyclohydrolase (GCH1) (1); Coenzyme metabolism > tetrahydrofolate metabolism > pterin biosynthesis > dihydroneopterin aldolase (1)
